Kcnc1
Organism: Mus musculus (translated from human by orthology)
Evidence: text mining, prediction, high-throughput screens or automatic expansion of pathway diagrams; not curated as such by hand
Identifier: P15388
Protein name: Voltage-gated potassium channel KCNC1

Text-mined or predicted regulation:
1. Nfatc3 represses transcription of Kcnc1 [GEREDB; PMID 19027024]
2. Transcription factors without a cited paper, each regulates transcription of Kcnc1: Cebpa, Egr1, Esr1, Foxa1, Tfap2c [PAZAR, DoRothEA confidence D]; Ctcf [PAZAR, ReMap, DoRothEA confidence B]; Hnf4a [HOCOMOCO, JASPAR, PAZAR, DoRothEA confidence C]; Mbd1 [ReMap, DoRothEA confidence D]